Isopentenyl diphosphate biosynthesis via DXP pathway in Weizmannia acidilactici

Class: Isoprenoid biosynthesis. Proteins placed by automatic annotation (unreviewed entries).

Sub-pathway: isopentenyl diphosphate from 1-deoxy-D-xylulose 5-phosphate
Step 1 of 6: 1-deoxy-D-xylulose-5-phosphate reductoisomerase (EC 1.1.1.267). Genes: dxr2 (BpJC7_03160, A0A5J4JAQ6)
  2-C-methyl-D-erythritol 4-phosphate + NADP(+) = 1-deoxy-D-xylulose 5-phosphate + NADPH + H(+) [RHEA:13717]
Step 2 of 6: 2-C-methyl-D-erythritol 4-phosphate cytidylyltransferase (EC 2.7.7.60). Genes: ispD (BpJC7_12290, A0A5J4J4M6)
  2-C-methyl-D-erythritol 4-phosphate + CTP + H(+) = 4-CDP-2-C-methyl-D-erythritol + diphosphate [RHEA:13429]
Step 3 of 6: 4-(cytidine 5'-diphospho)-2-C-methyl-D-erythritol kinase (EC 2.7.1.148). Genes: ispE (BpJC7_31240, A0A5J4JJ72)
  4-CDP-2-C-methyl-D-erythritol + ATP = 4-CDP-2-C-methyl-D-erythritol 2-phosphate + ADP + H(+) [RHEA:18437]
Step 4 of 6: 2-C-methyl-D-erythritol 2,4-cyclodiphosphate synthase (EC 4.6.1.12). Genes: ispF (BpJC7_12280, A0A5J4JGZ2)
  4-CDP-2-C-methyl-D-erythritol 2-phosphate = 2-C-methyl-D-erythritol 2,4-cyclic diphosphate + CMP [RHEA:23864]
Step 5 of 6: (E)-4-hydroxy-3-methylbut-2-enyl-diphosphate synthase (flavodoxin) (EC 1.17.7.3). Genes: ispG (BpJC7_08660, A0A5J4JC85)
  (2E)-4-hydroxy-3-methylbut-2-enyl diphosphate + oxidized [flavodoxin] + H2O + 2 H(+) = 2-C-methyl-D-erythritol 2,4-cyclic diphosphate + reduced [flavodoxin] [RHEA:43604]
Step 6 of 6: 4-hydroxy-3-methylbut-2-enyl diphosphate reductase (EC 1.17.7.4). Genes: ispH (BpJC7_08770, A0A5J4JKT6)
  isopentenyl diphosphate + 2 oxidized [2Fe-2S]-[ferredoxin] + H2O = (2E)-4-hydroxy-3-methylbut-2-enyl diphosphate + 2 reduced [2Fe-2S]-[ferredoxin] + 2 H(+) [RHEA:24488]
  dimethylallyl diphosphate + 2 oxidized [2Fe-2S]-[ferredoxin] + H2O = (2E)-4-hydroxy-3-methylbut-2-enyl diphosphate + 2 reduced [2Fe-2S]-[ferredoxin] + 2 H(+) [RHEA:24825]
